AMP biosynthesis via salvage pathway in Silvanigrella aquatica

Class: Purine metabolism. Proteins placed by automatic annotation (unreviewed entries).

Sub-pathway: AMP from ADP
Step 1 of 1: adenylate kinase (EC 2.7.4.3). Genes: adk (AXG55_11580, A0A1L4D2S9)
  AMP + ATP = 2 ADP [RHEA:12973]

Sub-pathway: AMP from adenine
Step 1 of 1: adenine phosphoribosyltransferase (EC 2.4.2.7). Genes: apt (AXG55_06765, A0A1L4D090)
  AMP + diphosphate = 5-phospho-alpha-D-ribose 1-diphosphate + adenine [RHEA:16609]
